Pyrimidine metabolism in Tangfeifania diversioriginum DSM 27063
Subsystem of EMBL GEMs Tangfeifania diversioriginum DSM 27063, a genome-scale metabolic model of Tangfeifania diversioriginum DSM 27063. It holds 3 reactions and 3 genes.
The model file names no subsystems; reactions are grouped by the subsystem or pathway that their identifiers have in BiGG, VMH, KEGG or MetaCyc, so a group may be only a fragment of its pathway.

1. DCMP deaminase (DCMPDA), EC 3.5.4.12
   DCMP + H+ + H2O <=> DUMP + Ammonium  (cytosol)
   Genes: WP_073169400.1

2. ITP:cytidine 5'-phosphotransferase (ITCY), EC 2.7.1.48
   Cytidine + ITP => CMP + H+ + IDP  (cytosol)
   Genes: WP_073168001.1

3. Uridine kinase (ITP:Uridine) (URIK3), EC 2.7.1.48
   ITP + Uridine => H+ + IDP + UMP  (cytosol)
   Genes: WP_073168001.1 or WP_073170284.1